Organism: Anaerotruncus colihominis DSM 17241. Proteins placed by automatic annotation (unreviewed entries).

Sub-pathway: propanoate from L-threonine
Step 1 of 4: threonine ammonia-lyase (EC 4.3.1.19). Genes: ilvA (ANACOL_04448, B0PI04)
  L-threonine = 2-oxobutanoate + NH4(+) [RHEA:22108]

Pathway: L-threonine degradation via propanoate pathway (amino-acid degradation) in Anaerotruncus colihominis DSM 17241.
